Pathway: D-Amino acid metabolism - Okeanomitos corallinicola
KEGG pathway ocf00470
Organism: Okeanomitos corallinicola (Prokaryotes > Bacteria > Cyanobacteriota > Okeanomitos)
Genes are placed on KEGG's reference pathway by orthology. The organism may not use every step.
Only part of this genome's gene assignments is listed here.
Class: Metabolism > Metabolism of other amino acids

[Reactions]
L-Alanine <=> D-Alanine (R00401, EC 5.1.1.1). Catalysed by alanine racemase: alr (WJM97_15620).
D-Glutamine => D-Glutamate. D-Glutamine + H2O <=> D-Glutamate + Ammonia (R01579, EC 3.5.1.2). Catalysed by phosphoribosylformylglycinamidine synthase subunit PurQ / glutaminase: purQ (WJM97_13680).
D-Glutamate => UDP-N-acetylmuramoyl-L-alanyl-D-glutamate. ATP + UDP-N-acetylmuramoyl-L-alanine + D-Glutamate <=> ADP + Orthophosphate + UDP-N-acetylmuramoyl-L-alanyl-D-glutamate (R02783, EC 6.3.2.9). Catalysed by UDP-N-acetylmuramoylalanine--D-glutamate ligase: murD (WJM97_18440).
L-Glutamate <=> D-Glutamate (R00260, EC 5.1.1.3). Catalysed by glutamate racemase: murI (WJM97_03795).
LL-2,6-Diaminoheptanedioate <=> meso-2,6-Diaminoheptanedioate (R02735, EC 5.1.1.7). Catalysed by diaminopimelate epimerase: dapF (WJM97_01945).
meso-2,6-Diaminoheptanedioate => L-Lysine. meso-2,6-Diaminoheptanedioate <=> L-Lysine + CO2 (R00451, EC 4.1.1.20). Catalysed by diaminopimelate decarboxylase: WJM97_14385.
